Organism: Polyporus arcularius HHB13444. Proteins placed by automatic annotation (unreviewed entries).

Member: tRNA carboxymethyluridine synthase (EC 2.3.1.311). Genes: K466DRAFT_597075 (A0A5C3PR15)
  uridine(34) in tRNA + acetyl-CoA + S-adenosyl-L-methionine + H2O = 5-(carboxymethyl)uridine(34) in tRNA + 5'-deoxyadenosine + L-methionine + CoA + 2 H(+) [RHEA:61020]
Other members. Genes: URM1 (K466DRAFT_141615, A0A5C3PAI7), UBA4 (K466DRAFT_663574, A0A5C3PBN4), NCS6 (K466DRAFT_653166, A0A5C3PDV9), K466DRAFT_645756 (A0A5C3PFJ4), K466DRAFT_486405 (A0A5C3PJV2), K466DRAFT_583531 (A0A5C3PMS1), K466DRAFT_662603 (A0A5C3PPU7), K466DRAFT_642585 (A0A5C3Q168), NCS2 (K466DRAFT_580321, A0A5C3Q6I7)

Pathway: 5-methoxycarbonylmethyl-2-thiouridine-tRNA biosynthesis (trna modification) in Polyporus arcularius HHB13444.
